A KEGG organism pathway
Organism: Pseudodesulfovibrio sediminis (Prokaryotes > Bacteria > Thermodesulfobacteriota > Pseudodesulfovibrio)
Genes are placed on KEGG's reference pathway by orthology. The organism may not use every step.

Reaction sequence 1:
(1) L-Glutamate => N-Acetyl-L-glutamate. Acetyl-CoA + L-Glutamate <=> CoA + N-Acetyl-L-glutamate (R00259, EC 2.3.1.1). Catalysed by amino-acid N-acetyltransferase: PSDVSF_20590; glutamate N-acetyltransferase / amino-acid N-acetyltransferase: argJ (PSDVSF_19510).
(2) N-Acetyl-L-glutamate => N-Acetyl-L-glutamate 5-phosphate. ATP + N-Acetyl-L-glutamate <=> ADP + N-Acetyl-L-glutamate 5-phosphate (R02649, EC 2.7.2.8). Catalysed by acetylglutamate kinase: argB (PSDVSF_14580).
(3) N-Acetyl-L-glutamate 5-phosphate => N-Acetyl-L-glutamate 5-semialdehyde. N-Acetyl-L-glutamate 5-semialdehyde + Orthophosphate + NADP+ <=> N-Acetyl-L-glutamate 5-phosphate + NADPH + H+ (R03443, EC 1.2.1.38). Catalysed by N-acetyl-gamma-glutamyl-phosphate reductase: argC (PSDVSF_11840).
(4) N-Acetyl-L-glutamate 5-semialdehyde => N-Acetylornithine. N-Acetylornithine + 2-Oxoglutarate <=> N-Acetyl-L-glutamate 5-semialdehyde + L-Glutamate (R02283, EC 2.6.1.11). Catalysed by acetylornithine/N-succinyldiaminopimelate aminotransferase: argD (PSDVSF_04470).
(5) N-Acetylornithine <=> L-Ornithine. N-Acetylornithine + L-Glutamate <=> L-Ornithine + N-Acetyl-L-glutamate (R02282, EC 2.3.1.35). Catalysed by glutamate N-acetyltransferase / amino-acid N-acetyltransferase: argJ.

Reaction sequence 2:
(1) Carbamoyl phosphate + L-Ornithine => L-Citrulline. Carbamoyl phosphate + L-Ornithine <=> Orthophosphate + L-Citrulline (R01398, EC 2.1.3.3). Catalysed by ornithine carbamoyltransferase: argF (PSDVSF_09210).
(2) L-Citrulline + L-Aspartate => N-(L-Arginino)succinate. ATP + L-Citrulline + L-Aspartate <=> AMP + Diphosphate + N-(L-Arginino)succinate (R01954, EC 6.3.4.5). Catalysed by argininosuccinate synthase: argG (PSDVSF_09200).
(3) N-(L-Arginino)succinate => L-Arginine + Fumarate. N-(L-Arginino)succinate <=> Fumarate + L-Arginine (R01086, EC 4.3.2.1). Catalysed by argininosuccinate lyase: argH (PSDVSF_09190).

Reaction sequence 3 (genes listed for only part of it):
(1) Ammonia => L-Glutamine. ATP + L-Glutamate + Ammonia <=> ADP + Orthophosphate + L-Glutamine (R00253, EC 6.3.1.2). Catalysed by glutamine synthetase: glnA (PSDVSF_23370), glnN (PSDVSF_28380).
(2) L-Glutamine => Carbamoyl phosphate. 2 ATP + L-Glutamine + HCO3- + H2O <=> 2 ADP + Orthophosphate + L-Glutamate + Carbamoyl phosphate (R00575, EC 6.3.5.5). Catalysed by carbamoyl-phosphate synthase large subunit: carB (PSDVSF_09770); carbamoyl-phosphate synthase small subunit: carA (PSDVSF_34610).
(3) Carbamoyl phosphate => L-Citrulline. Reaction R01398 (argF), as in step 1 of reaction sequence 2.
(4) L-Citrulline => N-(L-Arginino)succinate. Reaction R01954 (argG), as in step 2 of reaction sequence 2.
(5) N-(L-Arginino)succinate => L-Arginine. Reaction R01086 (argH), as in step 3 of reaction sequence 2.
(6) L-Arginine => CO2 + Ammonia. Reaction R13308. No gene is listed for this step.

Further reactions:
- L-Glutamate <=> Ammonia. L-Glutamate + NAD+ + H2O <=> 2-Oxoglutarate + Ammonia + NADH + H+ (R00243, EC 1.4.1.2). Catalysed by glutamate dehydrogenase: PSDVSF_09320.
- L-Glutamine => Ammonia. L-Glutamine + H2O <=> L-Glutamate + Ammonia (R00256, EC 3.5.1.2, 6.3.5.5). Catalysed by carbamoyl-phosphate synthase large subunit: carB; carbamoyl-phosphate synthase small subunit: carA; phosphoribosylformylglycinamidine synthase subunit PurQ / glutaminase: purQ (PSDVSF_04960).
- 2-Oxoglutarate => L-Glutamate. L-Aspartate + 2-Oxoglutarate <=> Oxaloacetate + L-Glutamate (R00355, EC 2.6.1.1). Catalysed by aspartate aminotransferase: aspB (PSDVSF_18520); aspartate aminotransferase: PSDVSF_17240.

The pathway described above: Arginine biosynthesis - Pseudodesulfovibrio sediminis
KEGG pathway psef00220
Class: Metabolism > Amino acid metabolism

Modules complete in this genome:
- Ornithine biosynthesis, glutamate => ornithine (M00028)
- Arginine biosynthesis, ornithine => arginine (M00844)
